Organism: Eubacterium ventriosum. Proteins placed by automatic annotation (unreviewed entries).

Member: 6-carboxytetrahydropterin synthase (EC 4.1.2.50). Genes: queD (DW944_10455, A0A414R2B2)
  7,8-dihydroneopterin 3'-triphosphate + H2O = 6-carboxy-5,6,7,8-tetrahydropterin + triphosphate + acetaldehyde + 2 H(+) [RHEA:27966]
Member: 7-carboxy-7-deazaguanine synthase (EC 4.3.99.3). Genes: queE (DW944_10460, A0A413S6G0)
  6-carboxy-5,6,7,8-tetrahydropterin + H(+) = 7-carboxy-7-carbaguanine + NH4(+) [RHEA:27974]
Member: 7-cyano-7-deazaguanine synthase (EC 6.3.4.20). Genes: queC (DW944_10470, A0A413S6I1)
  7-carboxy-7-carbaguanine + NH4(+) + 2 ATP = 7-cyano-7-carbaguanine + 2 AMP + 2 diphosphate + 2 H(+) [RHEA:27982]

Pathway: 7-cyano-7-deazaguanine biosynthesis (purine metabolism) in Eubacterium ventriosum.
